7,8-dihydroneopterin triphosphate biosynthesis in Desulfitobacterium chlororespirans DSM 11544

Class: Cofactor biosynthesis. Proteins placed by automatic annotation (unreviewed entries).

Sub-pathway: 7,8-dihydroneopterin triphosphate from GTP
Step 1 of 1: GTP cyclohydrolase I (EC 3.5.4.16). Genes: folE (SAMN02745215_03857, A0A1M7UHT4)
  GTP + H2O = 7,8-dihydroneopterin 3'-triphosphate + formate + H(+) [RHEA:17473]
